MapMan bin: Redox homeostasis > tocopherol biosynthesis > tocopherol cyclase (VTE1/TC)
Species: Carica papaya
Database: MapMan bin assignment (PLAZA 5.0)
Identifier: 10.6.5
Parent bin: Redox homeostasis > tocopherol biosynthesis

Genes assigned to this bin (1):
- Cpa.g.sc7.259
